Transport, Outer Membrane in Clostridium thermobutyricum DSM 4928
Subsystem of EMBL GEMs Clostridium thermobutyricum DSM 4928, a genome-scale metabolic model of Clostridium thermobutyricum DSM 4928. It holds 4 reactions.
The model file names no subsystems; reactions are grouped by the subsystem or pathway that their identifiers have in BiGG, VMH, KEGG or MetaCyc, so a group may be only a fragment of its pathway.

1. 4-hydroxybenzaldehyde transport via diffusion (extracellular to periplasm) (4HBALDtex)
   4-Hydroxybenzaldehyde [extracellular space] <-> 4-Hydroxybenzaldehyde [periplasm]

2. Benzaldehyde transport via diffusion (Extra-organism to periplasm) (BZALtex)
   Benzaldehyde [periplasm] <-> Benzaldehyde [extracellular space]

3. MaltoseMaltotriose transport via diffusion (extracellular to periplasm) irreversible (MALTtexi)
   Maltose [extracellular space] -> Maltose [periplasm]

4. Protoheme transport irreversible out via diffusion (periplasm to extracellular) (PHEMEtiex)
   Protoheme [periplasm] -> Protoheme [extracellular space]